Organism: Miscanthus sinensis
Source: MapMan bin assignment (PLAZA 5.0)

Genes assigned to this bin (2):
- Misin01G085400
- Misin02G065800

MapMan bin: Coenzyme metabolism > iron-sulfur cluster assembly machinery > cytosolic CIA system > transfer phase > assembly factor (NAR1)
Identifier: 7.11.3.2.4
Parent bin: Coenzyme metabolism > iron-sulfur cluster assembly machinery > cytosolic CIA system > transfer phase
